Organism: Triticum dicoccoides
Source: MapMan bin assignment (PLAZA 5.0)

Genes assigned to this bin (2):
- TRIDC1AG049970
- TRIDC1BG056840

MapMan bin: Coenzyme metabolism > tetrahydrofolate metabolism > gamma-glutamyl hydrolase (GGH)
Identifier: 7.5.8
Parent bin: Coenzyme metabolism > tetrahydrofolate metabolism
